One subsystem of Path2Models BMID000000140944, a genome-scale metabolic model of Giardia intestinalis (strain ATCC 50803 / WB clone C6): 8 reactions and 6 genes.
The model assigns no subsystems; reactions are grouped by the KEGG pathway of their KEGG reaction, so a group may be only a fragment of its pathway. Arrows are two-way because the pipeline did not curate directions.

- CoA + 1-acyl-sn-glycerol 3-phosphate <-> acyl-CoA + sn-glycerol 3-phosphate(2-) in the intracellular. acyl-CoA:sn-glycerol-3-phosphate 1-O-acyltransferase (EC 2.3.1.15), encoded by GL50803_14403. KEGG R00851.
- a 1,2-diacyl-sn-glycero-3-phosphocholine + CoA <-> acyl-CoA + 1-acylglycerophosphocholine in the intracellular. Acyl-CoA:1-acyl-sn-glycero-3-phosphocholine O-acyltransferase (EC 2.3.1.23, 2.3.1.51), encoded by GL50803_15987. KEGG R01318.
- CoA + sn-glycerol 3-phosphate(2-) <-> acyl-CoA + 1-acyl-sn-glycero-3-phosphoglycerol in the intracellular. acyl-CoA:1-acyl-sn-glycero-3-phosphoglycerol O-acyltransferase (EC 2.3.1.-, 2.3.1.51), encoded by GL50803_15987. KEGG R09036.
- H(+) + CMP + a 1-phosphatidyl-1D-myo-inositol <-> myo-inositol + a CDP-diacylglycerol in the intracellular. CDP-diacylglycerol:myo-inositol 3-phosphatidyltransferase (EC 2.7.8.11), encoded by GL50803_9829. KEGG R01802.
- H(+) + diphosphate(3-) + a CDP-diacylglycerol <-> H(+) + a 1,2-diacylglycerol-3-phosphate + CTP(3-) in the intracellular. CTP:phosphatidate cytidyltransferase (EC 2.7.7.41), encoded by GL50803_16906. KEGG R01799.
- H(+) + phosphoethanolamine + ADP <-> ethanolamine + ATP in the intracellular. ATP:ethanolamine O-phosphotransferase (EC 2.7.1.82), encoded by GL50803_4596. KEGG R01468.
- ethanolamine + 3-sn-phosphatidyl-L-serine <-> sn-glycero-3-phosphoethanolamine zwitterion + L-serine in the intracellular. L-1-phosphatidylethanolamine:L-serine phosphatidyltransferase (EC 2.7.8.29), encoded by GL50803_16495. KEGG R07376.
- H(+) + 3-sn-phosphatidyl-L-serine <-> CO(2) + sn-glycero-3-phosphoethanolamine zwitterion in the intracellular. Phsophatidyl-L-serine carboxy-lyase (EC 4.1.1.65), encoded by GL50803_16495. KEGG R02055.

Genes: GL50803_14403, GL50803_9829, GL50803_15987, GL50803_4596, GL50803_16906, GL50803_16495

Subsystem: Glycerophospholipid metabolism